Creatine biosynthesis in Odontophorus gujanensis

Class: Amine and polyamine biosynthesis. Proteins placed by automatic annotation (unreviewed entries).

Sub-pathway: creatine from L-arginine and glycine
Step 1 of 2: glycine amidinotransferase (EC 2.1.4.1). Genes: Gatm (ODOGUJ_R01515, A0A7K9Y3S7)
  L-arginine + glycine = guanidinoacetate + L-ornithine [RHEA:13201]
